One subsystem of AGORA2 Odoribacter splanchnicus ERR2230125, a genome-scale metabolic model of Odoribacter splanchnicus ERR2230125, version 2.01: 13 reactions and 12 genes.
Reactions are grouped by the subsystem they have in other AGORA2 strains.

reaction | equation | compartment | EC | gene rule | PMID
ATP phosphoribosyltransferase | ATP + 5-Phospho-alpha-D-ribose 1-diphosphate => Diphosphate + 1-(5-Phosphoribosyl)-ATP | cytoplasm | 2.4.2.17 | ERR2230125.contigs.RAST.CDS.328 | -
phosphoribosyl-ATP pyrophosphatase | H2O + 1-(5-Phosphoribosyl)-ATP => H+ + Diphosphate + 1-(5-Phosphoribosyl)-AMP | cytoplasm | 3.6.1.31 | ERR2230125.contigs.RAST.CDS.335 and ERR2230125.contigs.RAST.CDS.335 | -
phosphoribosyl-AMP cyclohydrolase | H2O + 1-(5-Phosphoribosyl)-AMP => 1-(5-Phosphoribosyl)-5-[(5-phosphoribosylamino)methylideneamino]imidazole-4-carboxamide | cytoplasm | 3.5.4.19 | ERR2230125.contigs.RAST.CDS.335 and ERR2230125.contigs.RAST.CDS.335 | -
1-(5-phosphoribosyl)-5-[(5-phosphoribosylamino)methylideneamino)imidazole-4-carboxamide isomerase | 1-(5-Phosphoribosyl)-5-[(5-phosphoribosylamino)methylideneamino]imidazole-4-carboxamide <=> 5-[(5-phospho-1-deoxyribulos-1-ylamino)methylideneamino]-1-(5-phosphoribosyl)imidazole-4-carboxamide | cytoplasm | 5.3.1.16 | ERR2230125.contigs.RAST.CDS.333 | -
Imidazole-glycerol-3-phosphate synthase | L-glutamine + 5-[(5-phospho-1-deoxyribulos-1-ylamino)methylideneamino]-1-(5-phosphoribosyl)imidazole-4-carboxamide => 5-Amino-1-(5-Phospho-D-ribosyl)imidazole-4-carboxamide + D-erythro-1-(Imidazol-4-yl)glycerol 3-phosphate + L-glutamate + H+ | cytoplasm | 2.4.2.- | ERR2230125.contigs.RAST.CDS.334 and ERR2230125.contigs.RAST.CDS.332 | -
imidazoleglycerol-phosphate dehydratase | D-erythro-1-(Imidazol-4-yl)glycerol 3-phosphate => H2O + 3-(Imidazol-4-yl)-2-oxopropyl phosphate | cytoplasm | 4.2.1.19 | ERR2230125.contigs.RAST.CDS.331 | -
Histidinol-phosphate aminotransferase (EC 2.6.1.9) | 2-Oxoglutarate + L-Histidinol phosphate <=> L-glutamate + 3-(Imidazol-4-yl)-2-oxopropyl phosphate | cytoplasm | 2.6.1.9 | ERR2230125.contigs.RAST.CDS.330 and ERR2230125.contigs.RAST.CDS.1375 | -
histidinol-phosphatase | H2O + L-Histidinol phosphate => L-Histidinol + phosphate | cytoplasm | 3.1.3.15 | ERR2230125.contigs.RAST.CDS.331 | -
L-histidinol:NAD+ oxidoreductase | L-Histidinol + NAD+ <=> H+ + L-Histidinal + NADH | cytoplasm | - | ERR2230125.contigs.RAST.CDS.329 | -
L-histidinal:NAD+ oxidoreductase | H2O + L-Histidinal + NAD+ => 2 H+ + L-histidine + NADH | cytoplasm | - | ERR2230125.contigs.RAST.CDS.329 | -
Histidase | L-histidine => Ammonium + Urocanate | cytoplasm | 4.3.1.3 | ERR2230125.contigs.RAST.CDS.518 | -
Urocanase | H2O + Urocanate => 4-Imidazolone-5-propanoate | cytoplasm | 4.2.1.49 | ERR2230125.contigs.RAST.CDS.2085 | -
Imidazolonepropionase | 4-Imidazolone-5-propanoate + H2O => N-Formimidoyl-L-glutamate + H+ | cytoplasm | 3.5.2.7 | ERR2230125.contigs.RAST.CDS.2926 | -

Subsystem: Histidine metabolism